Organism: Sulfidibacter corallicola M133, genome GCF_017498545.1 (Acidobacteriota); 23 of 26 orthologous groups of one pathway present.

- AlaS, Alanyl-tRNA synthetase (COG0013; EC 6.1.1.7): J3U87_RS09675 (WP_237382840.1, 868 aa), J3U87_RS32870 (WP_237380087.1, 409 aa)
- AsnS, Aspartyl/asparaginyl-tRNA synthetase (COG0017; EC 6.1.1.22): J3U87_RS19495 (WP_237377450.1, 429 aa)
- ArgS, Arginyl-tRNA synthetase (COG0018; EC 6.1.1.19): J3U87_RS17795 (WP_237384405.1, 707 aa)
- AspS, Aspartyl-tRNA synthetase (COG0173; EC 6.1.1.12): J3U87_RS13705 (WP_237383613.1, 600 aa)
- CysS, Cysteinyl-tRNA synthetase (COG0215; EC 6.1.1.16): J3U87_RS14125 (WP_237383696.1, 484 aa)
- GatA, Asp-tRNAAsn/Glu-tRNAGln amidotransferase A subunit or related amidase (COG0154; EC 6.3.5.7): J3U87_RS07205 (WP_237382360.1, 541 aa), J3U87_RS14460 (WP_237383762.1, 479 aa), J3U87_RS25510 (WP_237378613.1, 507 aa), J3U87_RS29385 (WP_237379359.1, 563 aa)
- GatB, Asp-tRNAAsn/Glu-tRNAGln amidotransferase B subunit (COG0064): J3U87_RS14260 (WP_237383722.1, 483 aa), J3U87_RS16675 (WP_237384187.1, 785 aa)
- GatC, Asp-tRNAAsn/Glu-tRNAGln amidotransferase C subunit (COG0721): J3U87_RS14465 (WP_237383763.1, 98 aa)
- GlyS, Glycyl-tRNA synthetase beta subunit (COG0751; EC 6.1.1.14): J3U87_RS18725 (WP_237377306.1, 698 aa)
- GlyQ, Glycyl-tRNA synthetase alpha subunit (COG0752; EC 6.1.1.14): J3U87_RS18720 (WP_237377305.1, 285 aa)
- HisS, Histidyl-tRNA synthetase (COG0124; EC 6.1.1.21): J3U87_RS24385 (WP_237378392.1, 454 aa)
- IleS, Isoleucyl-tRNA synthetase (COG0060; EC 6.1.1.5): J3U87_RS06900 (WP_237382299.1, 1043 aa)
- LeuS, Leucyl-tRNA synthetase (COG0495; EC 6.1.1.4): J3U87_RS34730 (WP_237380787.1, 844 aa)
- LysU, Lysyl-tRNA synthetase (class II) (COG1190; EC 6.1.1.6): J3U87_RS13975 (WP_237383666.1, 498 aa)
- MetG, Methionyl-tRNA synthetase (COG0143; EC 6.1.1.10): J3U87_RS20215 (WP_237377589.1, 710 aa)
- PheS, Phenylalanyl-tRNA synthetase alpha subunit (COG0016; EC 6.1.1.20): J3U87_RS19765 (WP_237377503.1, 341 aa)
- PheT, Phenylalanyl-tRNA synthetase beta subunit (COG0072; EC 6.1.1.20): J3U87_RS19770 (WP_237377504.1, 676 aa)
- ProS, Prolyl-tRNA synthetase (COG0442; EC 6.1.1.15): J3U87_RS09095 (WP_237382727.1, 580 aa)
- SerS, Seryl-tRNA synthetase (COG0172; EC 6.1.1.11): J3U87_RS24160 (WP_272932414.1, 468 aa)
- TrpS, Tryptophanyl-tRNA synthetase (COG0180; EC 6.1.1.2): J3U87_RS11560 (WP_237383192.1, 326 aa)
- TyrS, Tyrosyl-tRNA synthetase (COG0162; EC 6.1.1.1): J3U87_RS19050 (WP_237377366.1, 426 aa)
- ThrS, Threonyl-tRNA synthetase (COG0441; EC 6.1.1.3): J3U87_RS16380 (WP_237384131.1, 609 aa)
- ValS, Valyl-tRNA synthetase (COG0525; EC 6.1.1.9): J3U87_RS06445 (WP_237382211.1, 883 aa)
Not found in this genome: GRS1 (COG0423), LysS (COG1384), SepRS (COG2024)

Pathway or system: Aminoacyl-tRNA synthetases.
